Organism: Symbiodinium natans. Proteins placed by automatic annotation (unreviewed entries).

Sub-pathway: L-homocysteine from S-adenosyl-L-homocysteine
Step 1 of 1: adenosylhomocysteinase (EC 3.13.2.1). Genes: SAHH (SNAT2548_LOCUS6278, A0A812JHS5), SAHH (SNAT2548_LOCUS15834, A0A812NDD0), SAHH (SNAT2548_LOCUS15836, A0A812NDU3), SAHH (SNAT2548_LOCUS17752, A0A812P9S0), SAHH (SNAT2548_LOCUS19183, A0A812PRE0)
  S-adenosyl-L-homocysteine + H2O = L-homocysteine + adenosine [RHEA:21708]

Pathway: L-homocysteine biosynthesis (amino-acid biosynthesis) in Symbiodinium natans.
